# Plesiomonas shigelloides MS-17-188

Carbohydrate-active enzymes of this genome, by CAZy family (locus or protein name [GenBank protein]).
Taxonomy ID: 703
Lineage: cellular organisms; Bacteria; Pseudomonadati; Pseudomonadota; Gammaproteobacteria; Enterobacterales; Enterobacteriaceae; Plesiomonas
Glycoside Hydrolases (GH) in 43 proteins; GlycosylTransferases (GT) in 39 proteins; Polysaccharide Lyases (PL) in 1 proteins; Carbohydrate Esterases (CE) in 4 proteins; Auxiliary Activitys (AA) in 1 proteins; Carbohydrate-Binding Modules (CBM) in 14 proteins

GH1 (1): C7R88_11585 [AVQ87866.1]
GH2 (3): C7R88_03220 [AVQ86405.1]; C7R88_16515 [AVQ88917.1]; C7R88_16335 (LacZ) [AVQ88889.1]
GH3 (1): C7R88_01360 [AVQ86078.1]
GH8 (1): C7R88_10425 [AVQ87671.1]
GH9 (1): C7R88_08250 [AVQ87285.1]
GH13 (2): C7R88_03820 [AVQ86516.1]; C7R88_02520 (TreC) [AVQ86282.1]
GH18+CBM5+CBM5 (1): C7R88_14505 [AVQ88370.1]
GH18+CBM5+CBM73 (1): C7R88_06870 [AVQ87061.1]
GH19 (1): C7R88_07025 [AVQ87085.1]
GH20 (2): C7R88_15290 [AVQ88501.1]; C7R88_08260 [AVQ87287.1]
GH23 (4): C7R88_03135 [AVQ86389.1]; C7R88_08000 [AVQ87243.1]; C7R88_13660 [AVQ88225.1]; C7R88_07690 [AVQ87189.1]
GH23+CBM50+CBM50+CBM50 (1): C7R88_07960 (MltD) [AVQ87235.1]
GH24 (1): C7R88_02085 [AVQ86204.1]
GH31 (1): C7R88_04735 [AVQ86677.1]
GH32 (1): C7R88_16105 [AVQ88853.1]
GH36 (1): C7R88_16340 [AVQ88890.1]
GH63 (1): C7R88_07130 [AVQ87105.1]
GH73 (2): C7R88_06685 [AVQ87029.1]; C7R88_10550 (FlgJ) [AVQ87695.1]
GH94 (1): C7R88_08265 [AVQ87288.1]
GH102 (1): C7R88_14275 [AVQ88783.1]
GH103 (2): C7R88_15720 [AVQ88582.1]; C7R88_17500 [AVQ89089.1]
GH104 (1): C7R88_02350 [AVQ86249.1]
GH105 (1): C7R88_08085 [AVQ87258.1]
GH154 (1): C7R88_08160 [AVQ87272.1]
GHnc (5): C7R88_03180 [AVQ86397.1]; C7R88_05655 [AVQ86843.1]; C7R88_04425 [AVQ86620.1]; C7R88_17660 [AVQ89147.1]; C7R88_01305 (MltG) [AVQ86067.1]
GT1 (1): C7R88_12860 [AVQ88093.1]
GT2 (6): C7R88_17420 (fragment) [AVQ89074.1]; C7R88_10175 [AVQ87627.1]; C7R88_05595 [AVQ86831.1]; C7R88_11675 [AVQ87884.1]; C7R88_10415 (BcsA) [AVQ87670.1]; C7R88_17330 [AVQ89060.1]
GT4 (10): C7R88_17380 [AVQ89068.1]; C7R88_11685 [AVQ87886.1]; C7R88_05585 [AVQ86829.1]; C7R88_17375 [AVQ89067.1]; C7R88_05590 [AVQ86830.1]; C7R88_17385 [AVQ89069.1]; C7R88_17335 [AVQ89061.1]; C7R88_10135 [AVQ87620.1]; C7R88_11700 [AVQ87889.1]; C7R88_10150 [AVQ87623.1]
GT9 (5): C7R88_11720 [AVQ87893.1]; C7R88_11690 [AVQ87887.1]; C7R88_11715 [AVQ87892.1]; C7R88_11710 (fragment) [AVQ87891.1]; C7R88_11705 (fragment) [AVQ87890.1]
GT19 (1): C7R88_13905 [AVQ88268.1]
GT26 (1): C7R88_11120 [AVQ87798.1]
GT28 (1): C7R88_08830 (MurG) [AVQ87384.1]
GT30 (1): C7R88_11680 [AVQ87885.1]
GT51 (3): C7R88_09635 [AVQ87531.1]; C7R88_07970 [AVQ87237.1]; C7R88_08510 (MrcB) [AVQ87326.1]
GT56 (1): C7R88_11110 [AVQ87796.1]
GT84+GH189+GH94 (1): C7R88_07385 [AVQ87135.1]
GT104 (1): C7R88_01440 (EarP) [AVQ86094.1]
GT119 (2): C7R88_15135 [AVQ88480.1]; C7R88_08835 [AVQ87385.1]
GT120 (1): C7R88_11115 [AVQ87797.1]
GT121 (2): C7R88_17370 [AVQ89066.1]; C7R88_11695 [AVQ87888.1]
GTnc (2): C7R88_06650 (PseG) [AVQ87023.1]; C7R88_17355 [AVQ89065.1]
PL8 (1): C7R88_08080 [AVQ87257.1]
CE4+GH153 (1): C7R88_17415 [AVQ89073.1]
CE9 (2): C7R88_08100 (NagA) [AVQ88704.1]; C7R88_15275 [AVQ88498.1]
CE11 (1): C7R88_08800 (LpxC) [AVQ87379.1]
AA10+CBM73 (1): C7R88_06875 [AVQ87062.1]
CBM5+CBM73 (1): C7R88_06865 [AVQ87060.1]
CBM5+GH18+CBM5 (1): C7R88_07560 [AVQ87169.1]
CBM5+GH19 (1): C7R88_02535 [AVQ86285.1]
CBM50 (2): C7R88_09240 [AVQ87459.1]; C7R88_14650 [AVQ88396.1]
CBM50+CBM50+CBM50+CBM50 (1): C7R88_12405 [AVQ88008.1]
CBM73 (2): C7R88_06860 [AVQ87059.1]; C7R88_04895 [AVQ86705.1]